Glutathione biosynthesis in Diutina rugosa

Class: Sulfur metabolism. Proteins placed by automatic annotation (unreviewed entries).

Sub-pathway: glutathione from L-cysteine and L-glutamate
Step 1 of 2: glutamate--cysteine ligase (EC 6.3.2.2). Genes: DIURU_005230 (A0A642UGQ7)
  L-cysteine + L-glutamate + ATP = gamma-L-glutamyl-L-cysteine + ADP + phosphate + H(+) [RHEA:13285]
Step 2 of 2: glutathione synthase (EC 6.3.2.3). Genes: DIURU_005453 (A0A642UH41)
  gamma-L-glutamyl-L-cysteine + glycine + ATP = glutathione + ADP + phosphate + H(+) [RHEA:13557]
